One subsystem of Path2Models BMID000000140319, a genome-scale metabolic model of Plasmodium falciparum (isolate 3D7): 1 reaction and 1 gene.
The model assigns no subsystems; reactions are grouped by the KEGG pathway of their KEGG reaction, so a group may be only a fragment of its pathway. Arrows are two-way because the pipeline did not curate directions.

- H2O + but-1-ene-1,2,4-tricarboxylate <-> (2R)-homocitrate in the intracellular. 2-Hydroxybutane-1,2,4-tricarboxylate hydro-lyase (EC 4.2.1.114, 4.2.1.36, 4.2.1.79), encoded by PF13_0229.

Subsystem: Lysine biosynthesis